Class I MHC mediated antigen processing & presentation

Organism: Plasmodium falciparum
Source: Reactome R-PFA-983169; GO: antigen processing and presentation of peptide antigen via MHC class I (GO:0002474)

Inferred computationally, by protein orthology, from the curated human pathway; names of forms and residue numbers follow that pathway's proteins.

References, PMID: 18926908, 18243674, 18641646, 17055423, 17145306, 8717519, 12495737

Parent pathway: Adaptive Immune System
Contains the pathways:
- Antigen processing: Ub, ATP-independent proteasomal degradation
- Antigen Presentation: Folding, assembly and peptide loading of class I MHC
- Antigen processing: Ubiquitination & Proteasome degradation
- Antigen processing-Cross presentation

Members (sub-pathways included) (83): A0A143ZVC5, A0A143ZY34, A0A144A0T0, ABCB6, C6KST3, O77396, O97241, PF3D7_0205900, PF3D7_0215100, PF3D7_0303800, PF3D7_0312300, PF3D7_0316900, PF3D7_0319100, PF3D7_0319300, PF3D7_0413600, PF3D7_0416800, PF3D7_0418600, PF3D7_0510800, PF3D7_0523000, PF3D7_0526300, PF3D7_0529900, PF3D7_0629800, PF3D7_0630500, PF3D7_0704600, PF3D7_0707700, PF3D7_0724800, PF3D7_0812600, PF3D7_0817000, PF3D7_0818100, PF3D7_0822600, PF3D7_0826100, PF3D7_0826500, PF3D7_0912900, PF3D7_0921000.1, PF3D7_0930400.1, PF3D7_1008400, PF3D7_1017900, PF3D7_1030500, PF3D7_1119400, PF3D7_1121400, PF3D7_1126100, PF3D7_1129200, PF3D7_1130400, PF3D7_1145500, PF3D7_1146000, PF3D7_1203900, PF3D7_1208800, PF3D7_1211800, PF3D7_1225800, PF3D7_1245300, PF3D7_1247000.1, PF3D7_1248900, PF3D7_1306400, PF3D7_1311500, PF3D7_1313000, PF3D7_1333200, PF3D7_1356300, PF3D7_1361100, PF3D7_1367000, PF3D7_1368100, PF3D7_1402300, PF3D7_1412900.1, PF3D7_1413700, PF3D7_1414000, PF3D7_1447900, PF3D7_1466300, PF3D7_1468400, Q7K6A9, Q8I0U7, Q8I261, Q8I374, Q8I3J4, Q8I6T3, Q8IAR3, Q8IBI3, Q8ID50, Q8IDG2, Q8IDG3, Q8IDQ2, Q8IJ70, Q8IJT1, Q8IK90, Q8IKC9